DNA replication in Thielaviopsis punctulata

Class: Genetic information processing. Proteins placed by automatic annotation (unreviewed entries).

Member: ribonucleoside-diphosphate reductase (EC 1.17.4.1). Genes: TD95_001973 (A0A0F4ZAB2)
  a 2'-deoxyribonucleoside 5'-diphosphate + [thioredoxin]-disulfide + H2O = a ribonucleoside 5'-diphosphate + [thioredoxin]-dithiol [RHEA:23252]
